MapMan bin: Amino acid metabolism > degradation > aromatic amino acid > tyrosine > fumarylacetoacetate hydrolase (FAH)
Species: Durio zibethinus
Database: MapMan bin assignment (PLAZA 5.0)
Identifier: 4.2.8.4.4
Parent bin: Amino acid metabolism > degradation > aromatic amino acid > tyrosine

Genes assigned to this bin (2):
- Duzib192G1033
- Duzib235G0086
